Hydrogen sulfide biosynthesis in Paraburkholderia humisilvae

Class: Sulfur metabolism. Proteins placed by automatic annotation (unreviewed entries).

Sub-pathway: sulfite from sulfate
Step 1 of 3: sulfate adenylyltransferase (EC 2.7.7.4). Genes: cysD_1 (LMG29542_03603, A0A6J5E1B6)
  sulfate + ATP + H(+) = adenosine 5'-phosphosulfate + diphosphate [RHEA:18133]
Step 1 of 3: sulfate adenylyltransferase (EC 2.7.7.4); adenylyl-sulfate kinase (EC 2.7.1.25). Genes: cysNC (LMG29542_03602, A0A6J5E273)
  sulfate + ATP + H(+) = adenosine 5'-phosphosulfate + diphosphate [RHEA:18133]
  adenosine 5'-phosphosulfate + ATP = 3'-phosphoadenylyl sulfate + ADP + H(+) [RHEA:24152]
Step 2 of 3: adenylyl-sulfate kinase (EC 2.7.1.25). Genes: cysC (LMG29542_05040, A0A6J5EEM9)
  adenosine 5'-phosphosulfate + ATP = 3'-phosphoadenylyl sulfate + ADP + H(+) [RHEA:24152]
